Pyruvate metabolism - Methylotenera versatilis
KEGG pathway meh00620
Organism: Methylotenera versatilis (Prokaryotes > Bacteria > Betaproteobacteria > Methylotenera)
Genes are placed on KEGG's reference pathway by orthology. The organism may not use every step.
Class: Metabolism > Carbohydrate metabolism

Pyruvate oxidation, pyruvate => acetyl-CoA (module M00307, complete in this genome):
1. Pyruvate + Thiamin diphosphate => 2-(alpha-Hydroxyethyl)thiamine diphosphate. Pyruvate + Thiamin diphosphate <=> 2-(alpha-Hydroxyethyl)thiamine diphosphate + CO2 (R00014, EC 1.2.4.1). Catalysed by pyruvate dehydrogenase E1 component: M301_0669.
2. 2-(alpha-Hydroxyethyl)thiamine diphosphate + Enzyme N6-(lipoyl)lysine <=> [Dihydrolipoyllysine-residue acetyltransferase] S-acetyldihydrolipoyllysine + Thiamin diphosphate (R03270, EC 1.2.4.1). Catalysed by pyruvate dehydrogenase E1 component: M301_0669.
3. [Dihydrolipoyllysine-residue acetyltransferase] S-acetyldihydrolipoyllysine <=> Acetyl-CoA + Enzyme N6-(dihydrolipoyl)lysine. Acetyl-CoA + Enzyme N6-(dihydrolipoyl)lysine <=> CoA + [Dihydrolipoyllysine-residue acetyltransferase] S-acetyldihydrolipoyllysine (R02569, EC 2.3.1.12). Catalysed by pyruvate dehydrogenase E2 component (dihydrolipoyllysine-residue acetyltransferase): M301_0670.
* Alternative to steps 1-3: Pyruvate => Acetyl-CoA. Pyruvate + CoA + NAD+ <=> Acetyl-CoA + CO2 + NADH + H+ (R00209, EC 1.2.1.104). Catalysed by pyruvate dehydrogenase E1 component: M301_0669; dihydrolipoyl dehydrogenase: M301_0676; pyruvate dehydrogenase E2 component (dihydrolipoyllysine-residue acetyltransferase): M301_0670.
4. Enzyme N6-(dihydrolipoyl)lysine <=> Enzyme N6-(lipoyl)lysine. Enzyme N6-(dihydrolipoyl)lysine + NAD+ <=> Enzyme N6-(lipoyl)lysine + NADH + H+ (R07618, EC 1.8.1.4). Catalysed by dihydrolipoyl dehydrogenase: M301_0676.

C4-dicarboxylic acid cycle, NADP - malic enzyme type (module M00172, partly present):
1. Phosphoenolpyruvate => Oxaloacetate. Orthophosphate + Oxaloacetate <=> H2O + Phosphoenolpyruvate + CO2 (R00345, EC 4.1.1.31). Catalysed by phosphoenolpyruvate carboxylase: M301_0032.
2. Oxaloacetate <=> (S)-Malate. Reaction R00343. No gene is listed for this step.
3. (S)-Malate <=> Pyruvate + CO2. (S)-Malate + NADP+ <=> Pyruvate + CO2 + NADPH + H+ (R00216, EC 1.1.1.40). Catalysed by malate dehydrogenase (oxaloacetate-decarboxylating)(NADP+): M301_0693.
4. Pyruvate <=> Phosphoenolpyruvate. Reaction R00206. No gene is listed for this step.

Further reactions:
* Pyruvate <=> Phosphoenolpyruvate. ATP + Pyruvate + H2O <=> AMP + Phosphoenolpyruvate + Orthophosphate (R00199, EC 2.7.9.2). Catalysed by pyruvate, water dikinase: M301_0371, M301_1558.
* Phosphoenolpyruvate => Pyruvate. ATP + Pyruvate <=> ADP + Phosphoenolpyruvate (R00200, EC 2.7.1.40). Catalysed by pyruvate kinase: M301_2396.
* Acetate <=> Acetyl adenylate. ATP + Acetate <=> Diphosphate + Acetyl adenylate (R00316, EC 6.2.1.1). Catalysed by acetyl-CoA synthetase: M301_0700, M301_1658.
* Acetyl adenylate <=> Acetyl-CoA. Acetyl adenylate + CoA <=> AMP + Acetyl-CoA (R00236, EC 6.2.1.1). Catalysed by acetyl-CoA synthetase: M301_0700, M301_1658.
* Pyruvate => Oxaloacetate. ATP + Pyruvate + HCO3- <=> ADP + Orthophosphate + Oxaloacetate (R00344, EC 6.4.1.1). Catalysed by pyruvate carboxylase subunit A: M301_1331; pyruvate carboxylase subunit B: M301_1330.
* Acetyl-CoA => Malonyl-CoA. ATP + Acetyl-CoA + HCO3- <=> ADP + Orthophosphate + Malonyl-CoA (R00742, EC 6.4.1.2). Catalysed by acetyl-CoA carboxylase, biotin carboxylase subunit: M301_0057; acetyl-CoA carboxylase carboxyl transferase subunit alpha: M301_1632; acetyl-CoA carboxylase carboxyl transferase subunit beta: M301_1180; acetyl-CoA carboxylase biotin carboxyl carrier protein: M301_0058.
* Acetyl-CoA => alpha-Isopropylmalate. alpha-Isopropylmalate + CoA <=> Acetyl-CoA + 3-Methyl-2-oxobutanoic acid + H2O (R01213, EC 2.3.3.13). Catalysed by 2-isopropylmalate synthase: M301_2349.
* Phosphoenolpyruvate => Pyruvate. Nucleoside triphosphate + Pyruvate <=> NDP + Phosphoenolpyruvate (R02320, EC 2.7.1.40). Catalysed by pyruvate kinase: M301_2396.
* (S)-Malate <=> Fumarate. (S)-Malate <=> Fumarate + H2O (R01082, EC 4.2.1.2). Catalysed by fumarate hydratase, class I: M301_0701.
* (S)-Malate <=> Oxaloacetate. (S)-Malate + FAD <=> Oxaloacetate + FADH2 (R01257, EC 1.1.5.4). Catalysed by malate dehydrogenase (quinone): M301_1266.
* Ethanol <=> Acetaldehyde. Ethanol + NADP+ <=> Acetaldehyde + NADPH + H+ (R00746, EC 1.1.1.2). Catalysed by alcohol dehydrogenase (NADP+): M301_2211.
* Acetaldehyde <=> Acetate. Acetaldehyde + NADP+ + H2O <=> Acetate + NADPH + H+ (R00711, EC 1.2.1.-). Catalysed by aldehyde dehydrogenase: M301_0904.
* (R)-S-Lactoylglutathione => (R)-Lactate. (R)-S-Lactoylglutathione + H2O <=> Glutathione + (R)-Lactate (R01736, EC 3.1.2.6). Catalysed by hydroxyacylglutathione hydrolase: M301_1523.
* (R)-S-Lactoylglutathione <=> Methylglyoxal. (R)-S-Lactoylglutathione <=> Glutathione + Methylglyoxal (R02530, EC 4.4.1.5). Catalysed by lactoylglutathione lyase: M301_2037.

Compounds on the reference map, across all species:
Pyruvate; Acetyl-CoA; Acetate; Oxaloacetate; Succinate; Formate; Thiamin diphosphate; Phosphoenolpyruvate; Malonyl-CoA; Acetaldehyde; Fumarate; (S)-Malate; (S)-Lactate; Acetyl phosphate; (R)-Lactate; Acetoacetyl-CoA; (S)-Lactaldehyde; Ethanol; Methylglyoxal; (R)-Lactaldehyde; (R)-2-Hydroxybutane-1,2,4-tricarboxylate; (R)-2-Ethylmalate; alpha-Isopropylmalate; Acetylenedicarboxylate; (R)-S-Lactoylglutathione; 2-Hydroxyethylenedicarboxylate; 2-(alpha-Hydroxyethyl)thiamine diphosphate; Acetyl adenylate; 2-Propylmalate; Enzyme N6-(lipoyl)lysine; Enzyme N6-(dihydrolipoyl)lysine; [Dihydrolipoyllysine-residue acetyltransferase] S-acetyldihydrolipoyllysine

Modules complete in this genome:
* Pyruvate oxidation, pyruvate => acetyl-CoA (M00307)

Related pathways:
* Glycolysis / Gluconeogenesis; Citrate cycle (TCA cycle); Fatty acid biosynthesis; Alanine, aspartate and glutamate metabolism; Glycine, serine and threonine metabolism; Valine, leucine and isoleucine biosynthesis; Lysine biosynthesis; Glyoxylate and dicarboxylate metabolism; Propanoate metabolism; Butanoate metabolism; Nicotinate and nicotinamide metabolism
